MapMan bin: Phytohormone action > signalling peptides > NCRP (non-cysteine-rich-peptide) category > DVL/ROT-peptide activity > DVL/RTFL-precursor polypeptide
Species: Avicennia marina
Database: MapMan bin assignment (PLAZA 5.0)
Identifier: 11.10.1.6.1
Parent bin: Phytohormone action > signalling peptides > NCRP (non-cysteine-rich-peptide) category > DVL/ROT-peptide activity

Genes assigned to this bin (1):
- MSTRG.21203
